Pathway: Protein export - Pseudomonas asgharzadehiana
KEGG pathway pasg03060
Organism: Pseudomonas asgharzadehiana (Prokaryotes > Bacteria > other Gammaproteobacteria > Pseudomonas)
Derived from the reference map by orthology, which does not show that the pathway is active here.
Class: Genetic Information Processing > Folding, sorting and degradation

Genes:
* secY (KSS96_25685): preprotein translocase subunit SecY [K03076]
* secE (KSS96_25850): preprotein translocase subunit SecE [K03073]
* secG (KSS96_24375): preprotein translocase subunit SecG [K03075]
* secD (KSS96_23585): protein translocase subunit SecD [K03072]
* secF (KSS96_23580): protein translocase subunit SecF [K03074]
* yajC (KSS96_23590): preprotein translocase subunit YajC [K03210]
* yidC (KSS96_00870): membrane protein insertase YidC [K03217]
* secA (KSS96_22910): preprotein translocase subunit SecA [K03070; EC 7.4.2.8]
* secB (KSS96_02625): protein-export chaperone SecB [K03071]
* ffh (KSS96_23300): signal recognition particle protein [K03106; EC 3.6.5.4]
* ffs (KSS96_21210): signal recognition particle sRNA small type [K01983]
* ftsY (KSS96_27040): signal recognition particle-docking protein FtsY [K03110]
* KSS96_02840: twin-arginine translocase TatA/TatE family subunit [K03116]
* tatB (KSS96_02835): Sec-independent protein translocase protein TatB [K03117]
* tatC (KSS96_02830): twin-arginine translocase subunit TatC [K03118]
* lepB (KSS96_05980): signal peptidase I [K03100; EC 3.4.21.89]
* lspA (KSS96_04650): signal peptidase II [K03101; EC 3.4.23.36]
